Glycerolipid metabolism - Aeromonas allosaccharophila
KEGG pathway aall00561
Organism: Aeromonas allosaccharophila (Prokaryotes > Bacteria > other Gammaproteobacteria > Aeromonas)
The steps and any description are KEGG's general ones. This genome's genes are matched to them by orthology.
Class: Metabolism > Lipid metabolism

Acylglycerol degradation (module M00098, partly present)
1. Triacylglycerol => 1,2-Diacyl-sn-glycerol. Triacylglycerol + H2O <=> 1,2-Diacyl-sn-glycerol + Fatty acid (R02250, EC 3.1.1.3). Catalysed by triacylglycerol lipase: I6G90_14460.
2. 1,2-Diacyl-sn-glycerol => 1-Acylglycerol. 1,2-Diacyl-sn-glycerol + H2O <=> 1-Acylglycerol + Fatty acid (R02687, EC 3.1.1.3). Catalysed by triacylglycerol lipase: I6G90_14460.
3. 1-Acylglycerol => Glycerol. Reaction R01351. No gene is listed for this step.

Further reactions
  sn-Glycerol 3-phosphate => 1-Acyl-sn-glycerol 3-phosphate. sn-Glycerol 3-phosphate + Acyl-CoA <=> 1-Acyl-sn-glycerol 3-phosphate + CoA (R00851, EC 2.3.1.15). Catalysed by glycerol-3-phosphate O-acyltransferase: plsB (I6G90_16560).
  1-Acyl-sn-glycerol 3-phosphate => Phosphatidate. Phosphatidate + CoA <=> 1-Acyl-sn-glycerol 3-phosphate + Acyl-CoA (R02241, EC 2.3.1.51). Catalysed by 1-acyl-sn-glycerol-3-phosphate acyltransferase: I6G90_13105.
  1,2-Diacyl-sn-glycerol => Triacylglycerol. Triacylglycerol + CoA <=> 1,2-Diacyl-sn-glycerol + Acyl-CoA (R02251, EC 2.3.1.20). Catalysed by wax synthase / diacylglycerol O-acyltransferase: I6G90_05250.
  Glycerol => sn-Glycerol 3-phosphate. ATP + Glycerol <=> ADP + sn-Glycerol 3-phosphate (R00847, EC 2.7.1.30). Catalysed by glycerol kinase: glpK (I6G90_02755).
  Acyl phosphate + sn-Glycerol 3-phosphate => 1-Acyl-sn-glycerol 3-phosphate. Acyl phosphate + sn-Glycerol 3-phosphate <=> 1-Acyl-sn-glycerol 3-phosphate + Orthophosphate (R12241, EC 2.3.1.275). Catalysed by acyl phosphate:glycerol-3-phosphate acyltransferase: plsY (I6G90_13820).
  1,2-Diacyl-sn-glycerol => Phosphatidate. ATP + 1,2-Diacyl-sn-glycerol <=> ADP + Phosphatidate (R02240, EC 2.7.1.107). Catalysed by diacylglycerol kinase (ATP): I6G90_08200.
  Digalactosyl-diacylglycerol => 1,2-Diacyl-3-beta-D-galactosyl-sn-glycerol. Digalactosyl-diacylglycerol + H2O <=> 1,2-Diacyl-3-beta-D-galactosyl-sn-glycerol + D-Galactose (R04470, EC 3.2.1.22). Catalysed by alpha-galactosidase: melA (I6G90_12335); alpha-galactosidase: I6G90_05690.
  Glycerol <=> Glycerone. Glycerol + NAD+ <=> Glycerone + NADH + H+ (R01034, EC 1.1.1.6). Catalysed by glycerol dehydrogenase: I6G90_13615.
  Glycerone => Glycerone phosphate. Phosphoenolpyruvate + Glycerone <=> Pyruvate + Glycerone phosphate (R01012, EC 2.7.1.121). Catalysed by phosphoenolpyruvate---glycerone phosphotransferase subunit DhaK: dhaK (I6G90_13600); phosphoenolpyruvate---glycerone phosphotransferase subunit DhaL: dhaL (I6G90_13605); phosphoenolpyruvate---glycerone phosphotransferase subunit DhaM: I6G90_13610.
  D-Glycerate => 2-Phospho-D-glycerate. D-Glycerate + ATP <=> 2-Phospho-D-glycerate + ADP (R08572, EC 2.7.1.165). Catalysed by glycerate 2-kinase: I6G90_18610.
  Acyl-[acyl-carrier protein] => Acyl phosphate. Acyl-[acyl-carrier protein] + Orthophosphate <=> Acyl phosphate + Acyl-carrier protein (R12240, EC 2.3.1.274). Catalysed by phosphate acyltransferase: plsX (I6G90_05360).

Compounds on the reference map, across all species
UDP-glucose; Acyl-CoA; sn-Glycerol 3-phosphate; D-Glucose 1-phosphate; Glycerone phosphate; Glycerol; Fatty acid; Acyl-[acyl-carrier protein]; Glycerone; 3-Phospho-D-glycerate; D-Glycerate; Phosphatidate; Triacylglycerol; D-Glyceraldehyde; 2-Phospho-D-glycerate; 1,2-Diacyl-sn-glycerol; 1-Acyl-sn-glycerol 3-phosphate; 3-Hydroxypropanal; 1-Acylglycerol; Acyl phosphate; Propane-1,3-diol; 1,2-Diacyl-3-beta-D-galactosyl-sn-glycerol; 3-D-Glucosyl-1,2-diacylglycerol; 2-Acyl-3-O-(beta-D-galactosyl)-sn-glycerol; 1,2-Diacyl-3-[3-(alpha-D-N-acetylneuraminyl)-beta-D-galactosyl]-sn-glycerol; 3-beta-D-Galactosyl-sn-glycerol; Digalactosyl-diacylglycerol; Acyl1-monogalactosyl-diacylglycerol; Diglucosyldiacylglycerol; Glycerophosphoglycoglycerolipid; Lipoteichoic acid; 1,2-Diacyl-3-alpha-D-glucosyl-sn-glycerol; alpha-Kojibiosyldiacylglycerol; UDP-6-sulfoquinovose; Sulfoquinovosyldiacylglycerol; Glycerophosphoglycoglycerolipid; Lipoteichoic acid; 1,2-Diacyl-3-O-[beta-D-galactosyl-(1->6)-beta-D-galactosyl]-sn-glycerol

Related pathways
  Glycolysis / Gluconeogenesis; Fatty acid degradation; Glycerophospholipid metabolism
